D-glycero-D-manno-heptose 7-phosphate biosynthesis in Rugamonas rivuli

Class: Carbohydrate biosynthesis. Proteins placed by automatic annotation (unreviewed entries).

Sub-pathway: D-glycero-alpha-D-manno-heptose 7-phosphate and D-glycero-beta-D-manno-heptose 7-phosphate from sedoheptulose 7-phosphate
Step 1 of 1: D-sedoheptulose-7-phosphate isomerase (EC 5.3.1.28). Genes: gmhA (GEV01_24475, A0A843SKR1)
  2 D-sedoheptulose 7-phosphate = D-glycero-alpha-D-manno-heptose 7-phosphate + D-glycero-beta-D-manno-heptose 7-phosphate [RHEA:27489]
